Pathway: Fructose and mannose metabolism - Hydrogenimonas sp. MAG
KEGG pathway hyo00051
Organism: Hydrogenimonas sp. MAG (Prokaryotes > Bacteria > Campylobacterota > Hydrogenimonas)
Projected from a reference pathway through KEGG orthologs, so not all of it need apply to this organism.
Class: Metabolism > Carbohydrate metabolism

## GDP-Man biosynthesis, Man => GDP-Man (module M01015, partly present)
Step 1: D-Mannose => D-Mannose 6-phosphate. Reaction R01326. No gene is listed for this step.
Step 2: D-Mannose 6-phosphate <=> D-Mannose 1-phosphate (R01818, EC 5.4.2.8). Catalysed by phosphomannomutase / phosphoglucomutase: NNO_1155; mannose-1-phosphate guanylyltransferase / phosphomannomutase: NNO_1213.
Step 3: D-Mannose 1-phosphate => GDP-mannose. GTP + D-Mannose 1-phosphate <=> Diphosphate + GDP-mannose (R00885, EC 2.7.7.13). Catalysed by mannose-1-phosphate guanylyltransferase: NNO_0321; mannose-1-phosphate guanylyltransferase / phosphomannomutase: NNO_1213.

## Further reactions
- D-Fructose 6-phosphate => D-Fructose 1,6-bisphosphate. ATP + D-Fructose 6-phosphate <=> ADP + D-Fructose 1,6-bisphosphate (R00756, EC 2.7.1.11). Catalysed by 6-phosphofructokinase 1: NNO_1215.
- D-Fructose 1,6-bisphosphate => D-Fructose 6-phosphate. D-Fructose 1,6-bisphosphate + H2O <=> D-Fructose 6-phosphate + Orthophosphate (R00762, EC 3.1.3.11). Catalysed by fructose-1,6-bisphosphatase I: NNO_1332.
- D-Fructose 1,6-bisphosphate <=> D-Glyceraldehyde 3-phosphate. D-Fructose 1,6-bisphosphate <=> Glycerone phosphate + D-Glyceraldehyde 3-phosphate (R01068, EC 4.1.2.13). Catalysed by fructose-bisphosphate aldolase, class II: NNO_1531; fructose-bisphosphate aldolase / 6-deoxy-5-ketofructose 1-phosphate synthase: NNO_1235.
- D-Glyceraldehyde 3-phosphate <=> Glycerone phosphate (R01015, EC 5.3.1.1). Catalysed by triosephosphate isomerase (TIM): NNO_0263.
- D-Fructose 1-phosphate <=> Glycerone phosphate + D-Glyceraldehyde (R02568, EC 4.1.2.13). Catalysed by fructose-bisphosphate aldolase, class II: NNO_1531; fructose-bisphosphate aldolase / 6-deoxy-5-ketofructose 1-phosphate synthase: NNO_1235.
- D-Allose 6-phosphate <=> D-Allulose 6-phosphate (R09030, EC 5.3.1.6). Catalysed by ribose 5-phosphate isomerase B: NNO_1296.
